Pathway: Aminoacyl-tRNA biosynthesis - Methanocaldococcus sp. FS406-22
KEGG pathway mfs00970
Organism: Methanocaldococcus sp. FS406-22 (Prokaryotes > Archaea > Methanobacteriota > Methanocaldococcus)
Projected from a reference pathway through KEGG orthologs, so not all of it need apply to this organism.
Only part of this genome's gene assignments is listed here.
Class: Genetic Information Processing > Translation

## Reactions
- L-Aspartate => L-Aspartyl-tRNA(Asn). ATP + L-Aspartate + tRNA(Asn) <=> AMP + Diphosphate + L-Aspartyl-tRNA(Asn) (R03647, EC 6.1.1.23). Catalysed by nondiscriminating aspartyl-tRNA synthetase: MFS40622_0734.
- Glutaminyl-tRNA => L-Glutamyl-tRNA(Gln). Glutaminyl-tRNA + L-Glutamate + Orthophosphate + ADP <=> L-Glutamyl-tRNA(Gln) + L-Glutamine + ATP + H2O (R03905, EC 6.3.5.7). Catalysed by glutamyl-tRNA(Gln) amidotransferase subunit E: MFS40622_0962.
- Glycine => Glycyl-tRNA(Gly). ATP + Glycine + tRNA(Gly) <=> AMP + Diphosphate + Glycyl-tRNA(Gly) (R03654, EC 6.1.1.14). Catalysed by glycyl-tRNA synthetase: MFS40622_1827.
- L-Serine => L-Seryl-tRNA(Ser). ATP + L-Serine + tRNA(Ser) <=> AMP + Diphosphate + L-Seryl-tRNA(Ser) (R03662, EC 6.1.1.11). Catalysed by seryl-tRNA synthetase: MFS40622_0182.
- L-Aspartate => L-Aspartyl-tRNA(Asp). tRNA(Asp) + L-Aspartate + ATP <=> L-Aspartyl-tRNA(Asp) + Diphosphate + AMP (R05577, EC 6.1.1.23). Catalysed by nondiscriminating aspartyl-tRNA synthetase: MFS40622_0734.
- L-Glutamate => L-Glutamyl-tRNA(Glu). tRNA(Glu) + L-Glutamate + ATP <=> L-Glutamyl-tRNA(Glu) + Diphosphate + AMP (R05578, EC 6.1.1.17). Catalysed by glutamyl-tRNA synthetase: MFS40622_0552.
- L-Serine => L-Seryl-tRNA(Sec). ATP + L-Serine + tRNA(Sec) <=> AMP + Diphosphate + L-Seryl-tRNA(Sec) (R08218, EC 6.1.1.11). Catalysed by seryl-tRNA synthetase: MFS40622_0182.
- L-Seryl-tRNA(Sec) => L-Selenocysteinyl-tRNA(Sec). L-Seryl-tRNA(Sec) + Selenophosphoric acid <=> L-Selenocysteinyl-tRNA(Sec) + Orthophosphate (R08219, EC 2.9.1.1). Catalysed by L-seryl-tRNA(Ser) seleniumtransferase: MFS40622_0115.
- O-Phospho-L-serine => O-Phosphoseryl-tRNA(Cys). O-Phospho-L-serine + tRNA(Cys) + ATP <=> O-Phosphoseryl-tRNA(Cys) + Diphosphate + AMP (R08576, EC 6.1.1.27). Catalysed by O-phosphoseryl-tRNA synthetase: MFS40622_0592.
- O-Phosphoseryl-tRNA(Cys) => L-Cysteinyl-tRNA(Cys). O-Phosphoseryl-tRNA(Cys) + Hydrogen sulfide <=> L-Cysteinyl-tRNA(Cys) + Orthophosphate (R08577, EC 2.5.1.73). Catalysed by Sep-tRNA:Cys-tRNA synthetase: MFS40622_0574.

## Other genes on the map
- MFS40622_R0034: tRNA-His [K14226]
- MFS40622_R0039: tRNA-Phe [K14231]
- MFS40622_R0012: tRNA-Sec [K14238]
